A KEGG organism pathway
Organism: Fomitiporia mediterranea (Eukaryotes > Fungi > Basidiomycetes > Agaricomycetes)
Genes are placed on KEGG's reference pathway by orthology. The organism may not use every step.

Reaction sequence 1:
1) Dimethylallyl diphosphate + Isopentenyl diphosphate => Geranyl diphosphate. Dimethylallyl diphosphate + Isopentenyl diphosphate <=> Diphosphate + Geranyl diphosphate (R01658, EC 2.5.1.1). Catalysed by farnesyl diphosphate synthase: FOMMEDRAFT_95315; geranylgeranyl diphosphate synthase, type III: FOMMEDRAFT_164954.
2) Geranyl diphosphate + Isopentenyl diphosphate => trans,trans-Farnesyl diphosphate. Geranyl diphosphate + Isopentenyl diphosphate <=> Diphosphate + trans,trans-Farnesyl diphosphate (R02003, EC 2.5.1.10). Catalysed by farnesyl diphosphate synthase: FOMMEDRAFT_95315; geranylgeranyl diphosphate synthase, type III: FOMMEDRAFT_164954.
3) trans,trans-Farnesyl diphosphate + Isopentenyl diphosphate => Geranylgeranyl diphosphate. trans,trans-Farnesyl diphosphate + Isopentenyl diphosphate <=> Diphosphate + Geranylgeranyl diphosphate (R02061, EC 2.5.1.29). Catalysed by geranylgeranyl diphosphate synthase, type III: FOMMEDRAFT_164954.

Reaction sequence 2 (genes listed for only part of it):
1) Acetyl-CoA <=> Acetoacetyl-CoA. 2 Acetyl-CoA <=> CoA + Acetoacetyl-CoA (R00238, EC 2.3.1.9). Catalysed by acetyl-CoA C-acetyltransferase: FOMMEDRAFT_126181.
2) Acetoacetyl-CoA + Acetyl-CoA => (S)-3-Hydroxy-3-methylglutaryl-CoA. (S)-3-Hydroxy-3-methylglutaryl-CoA + CoA <=> Acetyl-CoA + H2O + Acetoacetyl-CoA (R01978, EC 2.3.3.10). Catalysed by hydroxymethylglutaryl-CoA synthase: FOMMEDRAFT_117018.
3) (S)-3-Hydroxy-3-methylglutaryl-CoA => (R)-Mevalonate. (R)-Mevalonate + CoA + 2 NADP+ <=> (S)-3-Hydroxy-3-methylglutaryl-CoA + 2 NADPH + 2 H+ (R02082, EC 1.1.1.34). Catalysed by hydroxymethylglutaryl-CoA reductase (NADPH): FOMMEDRAFT_103364.
4) (R)-Mevalonate => (R)-5-Phosphomevalonate. Reaction R02245. No gene is listed for this step.
5) (R)-5-Phosphomevalonate => (R)-5-Diphosphomevalonate. ATP + (R)-5-Phosphomevalonate <=> ADP + (R)-5-Diphosphomevalonate (R03245, EC 2.7.4.2). Catalysed by phosphomevalonate kinase: FOMMEDRAFT_146943, FOMMEDRAFT_28869.
6) (R)-5-Diphosphomevalonate => Isopentenyl diphosphate. ATP + (R)-5-Diphosphomevalonate <=> ADP + Orthophosphate + Isopentenyl diphosphate + CO2 (R01121, EC 4.1.1.33). Catalysed by diphosphomevalonate decarboxylase: FOMMEDRAFT_123441.
7) Isopentenyl diphosphate <=> Dimethylallyl diphosphate (R01123, EC 5.3.3.2). Catalysed by isopentenyl-diphosphate Delta-isomerase: FOMMEDRAFT_121665.

Further reactions:
  trans,trans-Farnesyl diphosphate => all-trans-Hexaprenyl diphosphate. trans,trans-Farnesyl diphosphate + 3 Isopentenyl diphosphate <=> all-trans-Hexaprenyl diphosphate + 3 Diphosphate (R09245, EC 2.5.1.83). Catalysed by hexaprenyl diphosphate synthase: FOMMEDRAFT_136957.
  trans,trans-Farnesyl diphosphate => S-Farnesyl protein. trans,trans-Farnesyl diphosphate + Protein-cysteine <=> S-Farnesyl protein + Diphosphate (R09844, EC 2.5.1.58). Catalysed by protein farnesyltransferase subunit beta: FOMMEDRAFT_113019; protein farnesyltransferase/geranylgeranyltransferase type-1 subunit alpha: FOMMEDRAFT_143336.
  S-Farnesyl protein => Protein C-terminal S-farnesyl-L-cysteine. S-Farnesyl protein + H2O <=> Protein C-terminal S-farnesyl-L-cysteine + Peptide (R09845, EC 3.4.24.84). Catalysed by STE24 endopeptidase: FOMMEDRAFT_158976, FOMMEDRAFT_22167; intramembrane prenyl-peptidase: FOMMEDRAFT_168421.
  Protein C-terminal S-farnesyl-L-cysteine => Protein C-terminal S-farnesyl-L-cysteine methyl ester. S-Adenosyl-L-methionine + Protein C-terminal S-farnesyl-L-cysteine <=> S-Adenosyl-L-homocysteine + Protein C-terminal S-farnesyl-L-cysteine methyl ester (R04496, EC 2.1.1.100). Catalysed by protein-S-isoprenylcysteine O-methyltransferase: FOMMEDRAFT_135463.
  Farnesylcysteine => 2-trans,6-trans-Farnesal. Farnesylcysteine + Oxygen + H2O <=> 2-trans,6-trans-Farnesal + L-Cysteine + Hydrogen peroxide (R09562, EC 1.8.3.5, 1.8.3.6). Catalysed by prenylcysteine oxidase / farnesylcysteine lyase: FOMMEDRAFT_146234.
  Geranylgeranyl diphosphate => all-trans-Hexaprenyl diphosphate. Geranylgeranyl diphosphate + 2 Isopentenyl diphosphate <=> all-trans-Hexaprenyl diphosphate + 2 Diphosphate (R09246, EC 2.5.1.82). Catalysed by hexaprenyl diphosphate synthase: FOMMEDRAFT_136957.

The pathway described above: Terpenoid backbone biosynthesis - Fomitiporia mediterranea
KEGG pathway fme00900
Class: Metabolism > Metabolism of terpenoids and polyketides

Terpenoids, also known as isoprenoids, are a large class of natural products consisting of isoprene (C5) units. There are two biosynthetic pathways, the mevalonate pathway and the non-mevalonate pathway or the MEP/DOXP pathway, for the terpenoid building blocks: isopentenyl diphosphate (IPP) and dimethylallyl diphosphate (DMAPP). The action of prenyltransferases then generates higher-order building blocks: geranyl diphosphate (GPP), farsenyl diphosphate (FPP), and geranylgeranyl diphosphate (GGPP), which are the precursors of monoterpenoids (C10), sesquiterpenoids (C15), and diterpenoids (C20), respectively. Condensation of these building blocks gives rise to the precursors of sterols (C30) and carotenoids (C40). The MEP/DOXP pathway is absent in higher animals and fungi, but in green plants the MEP/DOXP and mevalonate pathways co-exist in separate cellular compartments. The MEP/DOXP pathway, operating in the plastids, is responsible for the formation of essential oil monoterpenes and linalyl acetate, some sesquiterpenes, diterpenes, and carotenoids and phytol. The mevalonate pathway, operating in the cytosol, gives rise to triterpenes, sterols, and most sesquiterpenes.

Modules complete in this genome:
  C10-C20 isoprenoid biosynthesis, non-plant eukaryotes (M00367)
